# Carbohydrate metabolism > oligosaccharide metabolism > stachyose synthase

Organism: Triticum aestivum
Source: MapMan bin assignment (PLAZA 5.0)

Genes assigned to this bin (2):
- TraesCS1A03G1057200
- TraesCS1D03G1020200

Identifier: 3.4.3
Parent bin: Carbohydrate metabolism > oligosaccharide metabolism
